A KEGG organism pathway
Organism: Bradyrhizobium vignae (Prokaryotes > Bacteria > Alphaproteobacteria > Bradyrhizobium)
Genes are placed on KEGG's reference pathway by orthology. The organism may not use every step.

Genes:
- BRAD3257_0642: conserved protein of unknown function [K15868; EC 6.2.1.7]

The pathway described above: Secondary bile acid biosynthesis - Bradyrhizobium vignae
KEGG pathway bvz00121
Class: Metabolism > Lipid metabolism

The secondary bile acids are derived from the primary bile acids by the enzymatic action of intestinal bacteria through the process of deconjugation and dehydroxylation. The secondary bile acids in humans include deoxycholic acid and lithocholic acid, formed from the 7alpha-dehydroxylation of cholic acid and chenodeoxycholic acid, respectively.
